L-threonine degradation via oxydo-reductase pathway in Dokdonella fugitiva

Class: Amino-acid degradation. Proteins placed by automatic annotation (unreviewed entries).

Sub-pathway: glycine from L-threonine
Step 1 of 2: L-threonine 3-dehydrogenase (EC 1.1.1.103). Genes: tdh (EV148_11320, A0A4R2I065), tdh (FHW12_000028, A0A839ENK6)
  L-threonine + NAD(+) = (2S)-2-amino-3-oxobutanoate + NADH + H(+) [RHEA:13161]
Step 2 of 2: glycine C-acetyltransferase (EC 2.3.1.29). Genes: kbl (EV148_10768, A0A4V2S229), kbl (FHW12_003606, A0A839F2U4)
  glycine + acetyl-CoA = (2S)-2-amino-3-oxobutanoate + CoA [RHEA:20736]
